Organism: Physcomitrella patens
Source: MossCyc enzyme list, placed on PMN pathways by enzyme name (computationally predicted pathway/genome database)

Reactions in order:
1. H+ + L-citrulline + phosphate <=> L-ornithine + carbamoyl phosphate (EC 2.1.3.3)
   enzyme: ornithine carbamoyltransferase, encoded by Pp3c15_7070, Pp3c9_2745, Pp3c9_2740
2. carbamoyl phosphate + ADP <=> carbamate + ATP (EC 2.7.2)
   enzyme: carbamate kinase, encoded by Pp3s46_240, Pp3c11_11760, Pp3c2_19430, Pp3c1_11610, Pp3c1_18250, Pp3c7_8810
3. carbamate + 2 H+ => CO2 + ammonium (EC 4.2.1.104; spontaneous)

Genes (9): Pp3c15_7070, Pp3c9_2745, Pp3c9_2740, Pp3s46_240, Pp3c11_11760, Pp3c2_19430, Pp3c1_11610, Pp3c1_18250, Pp3c7_8810

This is the pathway L-citrulline degradation

Identifier: CITRULLINE-DEG-PWY
Pathway class: Other Amino Acid Degradation
Evidence in the reference record: computational

Summary (from the reference record of this pathway):
General background: The citrulline degradation pathway is widely distributed among prokaryotic organisms but occurs also in eukaryotic organisms, often associated with the degradation of arginine into citrulline (e.g. arginine degradation VI (arginase 2 pathway)). About the pathway: The enzymes of this pathway, as well as arginine deiminase, have also been found in Arabidopsis thaliana, and it was shown that Arabidopsis chloroplasts can metabolize arginine and citrulline all the way to CO2. However, since Arabidopsis rarely encounters exogenous citrulline, it is thought that in this organism the pathway may serve as a means for extracting nitrogen from endogenous sources [PMID 8278506]. Organisms that employ this pathway use the enzyme ornithine carbamoyltransferase to convert L-citrulline to L-ornithine and carbamoyl-phosphate. The latter is then broken into ammonia and CO2 in an ATP-forming reaction, catalyzed by the enzyme carbamate kinase. The ornithine carbamoyltransferase (OTC) has been identified from a T-DNA-tagged mutant of Arabidopsis and has been shown to be encoded by a gene that overlaps with another, unrelated gene (AUL1), one of the rare cases of gene convergence observed in Arabidopsis [PMID 10561504]. Ornithine carbamoyltransferase has also been cloned from other plant sources such as Pisum sativum [PMID 8914525] and Canavalia lineata [PMID 10987149] [PMID 11575720].
